A KEGG organism pathway
Organism: Brevundimonas fontaquae (Prokaryotes > Bacteria > Alphaproteobacteria > Brevundimonas)
The steps and any description are KEGG's general ones. This genome's genes are matched to them by orthology.
Only part of this genome's gene assignments is listed here.

Reaction sequence 1 (genes listed for only part of it):
1. Pyruvate => (R)-2-Methylmalate. Reaction R07399.
2. (R)-2-Methylmalate <=> 2-Methylmaleate. (R)-2-Methylmalate <=> 2-Methylmaleate + H2O (R03896, EC 4.2.1.35). Catalysed by 3-isopropylmalate/(R)-2-methylmalate dehydratase large subunit: leuC (JX001_14640); 3-isopropylmalate/(R)-2-methylmalate dehydratase small subunit: leuD (JX001_14635).
3. 2-Methylmaleate <=> D-erythro-3-Methylmalate. 2-Methylmaleate + H2O <=> D-erythro-3-Methylmalate (R03898, EC 4.2.1.35). Catalysed by 3-isopropylmalate/(R)-2-methylmalate dehydratase large subunit: leuC; 3-isopropylmalate/(R)-2-methylmalate dehydratase small subunit: leuD.
4. D-erythro-3-Methylmalate <=> 2-Oxobutanoate. 2-Oxobutanoate + CO2 + NADH + H+ <=> D-erythro-3-Methylmalate + NAD+ (R00994, EC 1.1.1.85). Catalysed by 3-isopropylmalate dehydrogenase: leuB (JX001_14630).

Further reactions:
- Itaconate <=> Itaconyl-CoA. ATP + Itaconate + CoA <=> ADP + Orthophosphate + Itaconyl-CoA (R02404, EC 6.2.1.5). Catalysed by succinyl-CoA synthetase alpha subunit: sucD (JX001_00940); succinyl-CoA synthetase beta subunit: sucC (JX001_00960).

This pathway is C5-Branched dibasic acid metabolism - Brevundimonas fontaquae.
KEGG pathway bfq00660
Class: Metabolism > Carbohydrate metabolism
